Organism: Miscanthus sinensis
Source: MapMan bin assignment (PLAZA 5.0)

Phosphatase (2):
Misin01G164400, Misin02G155300

Monophosphatase (1):
Misin08G055100

1-phosphatase (4):
Misin14G054500, Misin14G054600, Misin15G059900, Misin15G060600

5-phosphatase activities (42):
Misin17G179400, Misin01G053000, Misin13G107100, Misin05G255800, Misin16G179100, Misin07G477300, Misin16G003900, Misin01G420200, Misin04G049800, Misin02G218100, Misin08G306100, Misin02G468100, Misin18G098200, Misin07G309100, Misin01G136000, Misin16G213000, Misin16G212900, Misin01G223400, Misin13G107200, Misin02G140600, Misin04G236300, MisinT405800, Misin01G141100, Misin02G120200, Misin09G006100,
Misin06G300100, Misin03G124000, MisinT220400, Misin06G230700, Misin17G018900, Misin03G215800, Misin02G420300, Misin03G042300, Misin07G244000, Misin01G474600, Misin07G309200, Misin02G037000, Misin17G215100, Misin04G136800, Misin17G215000, MisinT323600, Misin19G097300

Phosphoinositide 3-phosphatase (2):
Misin04G012900 Misin03G029900

Phosphatase (2):
Misin07G268100, Misin13G150800

SAC phosphoinositide phosphatase activities (15):
Misin13G001900, Misin08G163400, Misin08G286700, Misin01G460200, Misin18G061300, Misin07G358100, Misin01G382300, MisinT030500, Misin09G113900, Misin19G076900, Misin02G451800, Misin07G555100, Misin08G020200, Misin07G208700, Misin02G380600

Phospholipase C (10):
MisinT103100, Misin10G010000, Misin16G039700, Misin04G409200, Misin04G408300, Misin06G102300, Misin17G030600, Misin14G002300, MisinT054900, Misin14G001800

MapMan bin: Multi-process regulation > phosphatidylinositol and inositol phosphate system > degradation
Identifier: 27.5.2
Parent bin: Multi-process regulation > phosphatidylinositol and inositol phosphate system
Child terms with annotated genes: Multi-process regulation > phosphatidylinositol and inositol phosphate system > degradation > myo-inositol-1-phosphate phosphatase (2); Multi-process regulation > phosphatidylinositol and inositol phosphate system > degradation > inositol-phosphate monophosphatase (IMPL) (1); Multi-process regulation > phosphatidylinositol and inositol phosphate system > degradation > inositol-polyphosphate 1-phosphatase (SAL) (4); Multi-process regulation > phosphatidylinositol and inositol phosphate system > degradation > 5-phosphatase activities (42); Multi-process regulation > phosphatidylinositol and inositol phosphate system > degradation > phosphoinositide 3-phosphatase (PTEN) (2); Multi-process regulation > phosphatidylinositol and inositol phosphate system > degradation > phosphatidylinositol 3-phosphate phosphatase (MTM) (2); Multi-process regulation > phosphatidylinositol and inositol phosphate system > degradation > SAC phosphoinositide phosphatase activities (15); Multi-process regulation > phosphatidylinositol and inositol phosphate system > degradation > phosphatidylinositol phospholipase C (PI-PLC) (10)
